Metastatic brain tumor
Organism: Pan troglodytes. WikiPathways WP2249.
This pathway was inferred from Homo sapiens pathway WP2249.gpml (WP2249_r137733) with a 82.0% conversion rate.
Classified as: disease pathway; disease of cellular proliferation

Interaction between microRNAs (miRNAs) and abnormal methylation to control metastasis.
Tumor growth and metastasis formation through down regulation of their oncogenic targets such as MYC, E2F3 and cyclin-dependent kinase(CDK6).

Proteins on this pathway have targeted assays available via the CPTAC Assay Portal

How the pathway is wired:
- (MIR29A, ptr-mir-29b-1 (MIR29B-1), ptr-mir-29b-2 (MIR29B-2), ptr-mir-29c (MIR29C)) inhibits DNMTs
- (MIR29A, ptr-mir-29b-1 (MIR29B-1), ptr-mir-29b-2 (MIR29B-2), ptr-mir-29c (MIR29C)) inhibits CDC42 (PMID 19079265)
- (MIR29A, ptr-mir-29b-1 (MIR29B-1), ptr-mir-29b-2 (MIR29B-2), ptr-mir-29c (MIR29C)) inhibits PIK3R1
- (MIR29A, ptr-mir-29b-1 (MIR29B-1), ptr-mir-29b-2 (MIR29B-2), ptr-mir-29c (MIR29C)) inhibits TTP
- DNMTs leads to CpG hypermethylation
- CpG hypermethylation inhibits (ptr-mir-148a (MIR148A), ptr-mir-148b (MIR148B))
- CpG hypermethylation inhibits (ptr-mir-34a (MIR34A), ptr-mir-34b (MIR34B), ptr-mir-34c (MIR34C))
- (ptr-mir-148a (MIR148A), ptr-mir-148b (MIR148B)) inhibits DNMTs
- (ptr-mir-34a (MIR34A), ptr-mir-34b (MIR34B), ptr-mir-34c (MIR34C)) inhibits MYC (PMID 19696787, 19461653)
- (ptr-mir-34a (MIR34A), ptr-mir-34b (MIR34B), ptr-mir-34c (MIR34C)) inhibits CDK6
- (ptr-mir-34a (MIR34A), ptr-mir-34b (MIR34B), ptr-mir-34c (MIR34C)) inhibits E2F3
- MYC inhibits (ptr-let-7a-1 (MIRLET7A-1), ptr-let-7a-2 (MIRLET7A-2), MIRLET7A3, MIRLET7B, ptr-let-7c (MIRLET7C), ptr-let-7d (MIRLET7D), ptr-let-7e (MIRLET7E), ptr-let-7f-1 (MIRLET7F-1), ptr-let-7f-2 (MIRLET7F-2), ptr-let-7g (MIRLET7G)); (ptr-let-7a-1 (MIRLET7A-1), ptr-let-7a-2 (MIRLET7A-2), MIRLET7A3, MIRLET7B, ptr-let-7c (MIRLET7C), ptr-let-7d (MIRLET7D), ptr-let-7e (MIRLET7E), ptr-let-7f-1 (MIRLET7F-1), ptr-let-7f-2 (MIRLET7F-2), ptr-let-7g (MIRLET7G)) inhibits MYC
- (ptr-let-7a-1 (MIRLET7A-1), ptr-let-7a-2 (MIRLET7A-2), MIRLET7A3, MIRLET7B, ptr-let-7c (MIRLET7C), ptr-let-7d (MIRLET7D), ptr-let-7e (MIRLET7E), ptr-let-7f-1 (MIRLET7F-1), ptr-let-7f-2 (MIRLET7F-2), ptr-let-7g (MIRLET7G)) inhibits Metastasis
- CDK6 leads to Metastasis
- E2F3 leads to Metastasis
- CDC42 inhibits TP53
- TP53 leads to (ptr-mir-34a (MIR34A), ptr-mir-34b (MIR34B), ptr-mir-34c (MIR34C))
- PIK3R1 inhibits TP53
- TTP inhibits Metastasis
- (ptr-mir-101-1 (MIR101-1), ptr-mir-101-2 (MIR101-2)) inhibits E2H2 (PMID 20371350)
- E2H2 leads to CpG hypermethylation
- E2H2 leads to Metastasis

Members (26): MIR29A, MYC, CDC42, CDK6, TP53, E2F3, MIR34A, MIR148A, MIRLET7A-1, PIK3R1, MIR148B, MIR101-1, MIR101-2, MIR34B, MIR34C, MIR29B-1, MIR29B-2, MIR29C, MIRLET7A-2, MIRLET7B, MIRLET7C, MIRLET7D, MIRLET7E, MIRLET7F-1, MIRLET7F-2, MIRLET7G

Notes on components:
- PIK3R1: "P85A_HUMAN" originally
References:
- Christoffersen NR et al. (2010) p53-independent upregulation of miR-34a during oncogene-induced senescence represses MYC. Cell Death Differ. PMID 19696787
- Hafner M et al. (2010) Transcriptome-wide identification of RNA-binding protein and microRNA target sites by PAR-CLIP. Cell. PMID 20371350
- Park SY et al. (2009) miR-29 miRNAs activate p53 by targeting p85 alpha and CDC42. Nat Struct Mol Biol. PMID 19079265
- Hermeking H (2010) The miR-34 family in cancer and apoptosis. Cell Death Differ. PMID 19461653